L-lysine degradation via saccharopine pathway in Paraburkholderia sprentiae WSM5005

Class: Amino-acid degradation. Proteins placed by automatic annotation (unreviewed entries).

Sub-pathway: glutaryl-CoA from L-lysine
Step 6 of 6: dihydrolipoyllysine-residue succinyltransferase (EC 2.3.1.61). Genes: odhB (BJG93_06800, A0A1I9YFP0)
  N(6)-[(R)-dihydrolipoyl]-L-lysyl-[protein] + succinyl-CoA = N(6)-[(R)-S(8)-succinyldihydrolipoyl]-L-lysyl-[protein] + CoA [RHEA:15213]
